One subsystem of AGORA2 Colibacter massiliensis DSM 103304, a genome-scale metabolic model of Colibacter massiliensis DSM 103304, version 2.01: 4 reactions and 2 genes.

reaction | equation | compartment | EC | gene rule | PMID
arabinose-5-phosphate isomerase | D-ribulose 5-phosphate(2-) <-> D-Arabinose 5-phosphate | cytosol | 5.3.1.13 | BQ2674_RS01065 | -
L-arabinitol:NADP oxidoreductase | L-arabinitol + Nicotinamide adenine dinucleotide phosphate <-> L-arabinose + proton + Nicotinamide adenine dinucleotide phosphate - reduced | cytosol | 1.1.1.21 | BQ2674_RS08175 | -
L-arabinose isomerase | L-arabinose <-> L-Ribulose | cytosol | 5.3.1.4 | - | -
L-ribulose-phosphate 4-epimerase | L-Ribulose 5-phosphate <-> D-xylulose 5-phosphate(2-) | cytosol | 5.1.3.4 | - | -

Subsystem: Pentose and glucuronate interconversions